IgSF CAM signaling - Haliaeetus leucocephalus (bald eagle)
KEGG pathway hle04517
Organism: Haliaeetus leucocephalus (bald eagle) (Eukaryotes > Animals > Birds > Accipitriformes)
Derived from the reference map by orthology, which does not show that the pathway is active here.
Only part of this genome's gene assignments is listed here.

[Interactions and regulation (reference wiring, genes placed by orthology)]
NRCAM binds NRCAM.
NRCAM activates the complex of NRP2 + PLXNA1/PLXNA2/PLXNA4, ANK2/ANK3, EZR and KCNQ2/KCNQ3.
ANK2/ANK3 binds SPTBN4 group (SPTBN4, SPTBN1, SPTBN5, SPTAN1, SPTBN2).
EZR binds ACTB/ACTG1/104834374 [ACTB_G1].
F11R binds F11R.
F11R activates AFDN, RAPGEF6/RAPGEF2, the complex of PARD3 + PARD6B/PARD6G/PARD6A + PRKCI and TJP1/TJP2.
RAPGEF6/RAPGEF2 activates RAP1A/RAP1B.
AFDN activates RAP1A/RAP1B.
NFASC binds NRCAM.
CNTN1/CNTN2 binds NRCAM.
GLDN binds NRCAM.
NTN3/NTN1 binds DCC.
DCC activates PTK2, PAK1 and PLCG1/PLCG2/104842119 [PLCG1].
PTK2 activates FYN/SRC.
FYN/SRC activates RHOA.
PLCG1/PLCG2/104842119 [PLCG1] activates D-myo-Inositol 1,4,5-trisphosphate.
PAK1 activates CDC42 and RAC1.
NTN3/NTN1 binds the complex of UNC5D group (UNC5D, UNC5A, UNC5B, UNC5C) + DCC.
The complex of UNC5D group + DCC activates PTPN11/104837927 [PTPN11].
SRC activates the complex of UNC5D group + DCC by phosphorylation.
PTK2 activates the complex of UNC5D group + DCC by phosphorylation.
ITGB3 binds F11R.
ITGB2 binds F11R.
JAM2/JAM3 binds JAM2.
JAM2 activates the complex of PARD3 + PARD6B/PARD6G/PARD6A + PRKCI and TJP1/TJP2.
ITGA4/ITGB1 binds JAM2.
JAM2/JAM3 binds JAM3.
JAM3 activates the complex of PARD3 + PARD6B/PARD6G/PARD6A + PRKCI and TJP1/TJP2.
CXADR binds JAM3.
ITGB2 binds JAM3.
GLDN binds NFASC.
NFASC activates ANK2/ANK3, EZR and SCN8A.
MAP2 binds TUBB1 group (TUBB1, TUBB4B, TUBB, TUBB3, TUBB6, 104840232 [TUBA], 104840233 [TUBA], 104842292 [TUBA], 104835337 [TUBB]).
SLIT1/SLIT2 binds ROBO1/ROBO2.
ROBO1/ROBO2 activates SRGAP1/SRGAP3/SRGAP2 and ABL1.
ROBO1/ROBO2 inhibits AKT3/AKT2/AKT1.
ABL1 inhibits CTNNB1 by phosphorylation.
CTNNB1 binds CDH2.
SRGAP1/SRGAP3/SRGAP2 inhibits CDC42 and RHOA.
AKT3/AKT2/AKT1 inhibits GSK3B by phosphorylation.
GSK3B inhibits CTNNB1 by phosphorylation.
ROBO3 activates ROBO1/ROBO2.
ITGB3 binds JAM3.
IGSF5 binds IGSF5.
IGSF5 activates MAGI1.
JAM3 binds CXADR.
CXADR activates TJP1, MPDZ, MAGI1 and RAPGEF6.
MAGI1 activates RAP1A/RAP1B.
RAPGEF6 activates RAP1A/RAP1B.
CXADR binds CXADR.
NRCAM binds NFASC.
The complex of CNTNAP1 + CNTN1 binds NFASC.
SLIT2 binds ROBO2.
ROBO2 activates SRGAP1/SRGAP3/SRGAP2.
SRGAP1/SRGAP3/SRGAP2 inhibits the complex of MYH11/MYH10/MYH9 + MYL9/104830344 [MYL6].
The complex of WASL + PAK4 group (PAK4, PAK6, PAK1, PAK2, PAK3, PAK5) activates ACTB/ACTG1/104834374 [ACTB_G1].
ESAM binds ESAM.
ESAM activates MAGI1.
CLMP binds CLMP.
CLMP activates TJP1.
CNTN1 binds CNTN1.
CNTN1 activates EPB41L1/EPB41L2/EPB41L3 and FYN.
EPB41L1/EPB41L2/EPB41L3 binds SPTAN1/SPTBN2.
NFASC binds CNTN1.
NRCAM binds CNTN1.
PTPRZ1 binds CNTN1.
CNTN2 binds CNTN2.
CNTN2 activates EPB41L1/EPB41L2/EPB41L3, KCNA1 group (KCNA1, KCNA2, KCNA4, KCNA6) and LYN.
CNTNAP1 activates CNTN1.
SLIT2 binds the complex of ROBO1 + ROBO4.
The complex of ROBO1 + ROBO4 activates UNC5D group, CDC42, PXN and GIT1.
UNC5D group inhibits KDR.
GIT1 inhibits ARF6.
ARF6 activates RAC1.
PXN inhibits ARF6.
CDC42 activates BAIAP2.
BAIAP2 indirectly activates ACTB/ACTG1/104834374 [ACTB_G1].
SLIT3 binds the complex of ROBO1 + ROBO4.
PTPRD/PTPRF/PTPRS binds PTPRD/PTPRF/PTPRS.
PTPRD/PTPRF/PTPRS activates PPFIA2/PPFIA1/PPFIA4, the complex of CASKIN1/CASKIN2 + CASK and TRIO.
PPFIA2/PPFIA1/PPFIA4 activates ERC1, RIMS1, GIT1 and GRIP1/GRIP2.
TRIO activates RHOA and RAC1.
LRFN5 binds PTPRD/PTPRF/PTPRS.
LRRC4B binds PTPRD/PTPRF/PTPRS.
LRRC4C binds PTPRF.
NCAM2/NCAM1 binds CNTN2.
NRCAM binds CNTN2.
APP binds CNTN2.
PTPRZ1 binds CNTN2.
CNTNAP2 activates CNTN2.
KIRREL1/KIRREL3 binds KIRREL1/KIRREL3.
KIRREL1/KIRREL3 activates CD2AP, TJP1, the complex of PARD3 + PARD6B/PARD6G/PARD6A + PRKCI and CASK.
TJP1 indirectly activates MAGI1/MAGI2.
MAGI1/MAGI2 activates ACTB/ACTG1/104834374 [ACTB_G1].
CD2AP indirectly activates NPHS2.
NPHS2 activates TRPC6 and ACTB/ACTG1/104834374 [ACTB_G1].
WASL indirectly activates ARPC5L group (ARPC5L, ARPC5, ARPC4, ARPC3, ARPC1A, ARPC1B, ACTR3, ACTR3B, ACTR2, ARPC2).
ARPC5L group activates ACTB/ACTG1/104834374 [ACTB_G1].
NTRK3 binds PTPRS.
PTPRS activates CTNNB1 by dephosphorylation.
CTNNB1 binds CDH1.
SLITRK1 group (SLITRK1, SLITRK5, SLITRK6, SLITRK2) binds PTPRS.
IL1RAPL2/IL1RAPL1 binds PTPRD.
PTPRD activates MTSS1/MTSS2.
IL1RAP binds PTPRD.
NLGN3/NLGN1/NLGN4X binds PTPRD.
MPZ binds MPZ.
MPZ activates 104837001 [PMP2], PMP22 and MBP.
RHOA/RAC1 indirectly activates PTK2, BCAR1, PXN and MYLK group (MYLK, MYLK2, MYLK4, MYLK3, 104828009 [MYLK]).
RHOA/RAC1 activates MSN/RDX/EZR and ACTN4/ACTN1.
ACTN4/ACTN1 binds ACTB/ACTG1/104834374 [ACTB_G1].
MSN/RDX/EZR binds ACTB/ACTG1/104834374 [ACTB_G1].
PRKCA/PRKCB indirectly activates MAPK11 group (MAPK11, MAPK12, MAPK14, MAPK13), MAPK8/MAPK10/MAPK9 and MAPK1.
SLITRK1/SLITRK3/SLITRK2 binds PTPRD.
NECTIN3/NECTIN1/NECTIN4 binds NECTIN1.
NECTIN1 activates AFDN.
AFDN activates LMO7, SSX2IP, ACTN4/ACTN1, SORBS1, VCL and CDC42.
SSX2IP activates ACTB/ACTG1/104834374 [ACTB_G1].
LMO7 activates ACTB/ACTG1/104834374 [ACTB_G1].
ACTN4/ACTN1 activates ACTB/ACTG1/104834374 [ACTB_G1].
CDC42 indirectly activates IQGAP1.
RAP1A/RAP1B indirectly activates IQGAP1.
SORBS1 activates ACTB/ACTG1/104834374 [ACTB_G1].
VCL activates ACTB/ACTG1/104834374 [ACTB_G1].
104829756 [CD244] binds 104829689 [CD48].
104829689 [CD48] activates SH2D1A, SH2D1B, PTPN6/PTPN11/104837927 [PTPN11], INPP5D and CSK.
SH2D1A activates FYN/LCK.
FYN/LCK activates PRKCQ and INPP5D by phosphorylation.
INPP5D indirectly activates DOK1/DOK2.
DOK1/DOK2 indirectly activates RASA1.
SH2D1B activates FYN.
FYN activates PLCG1/PLCG2/104842119 [PLCG1] by phosphorylation.
PLCG1/PLCG2/104842119 [PLCG1] indirectly activates Calcium cation.
PLCG1/PLCG2/104842119 [PLCG1] indirectly activates MAPK1.
NECTIN3/NECTIN1/NECTIN4 binds NECTIN3.
NECTIN3 activates AFDN.
NECTIN1/NECTIN4 binds NECTIN4.
NECTIN4 activates AFDN.
CADM1 group (CADM1, CADM2, CADM3, NECTIN1) binds CADM3.
CADM3 activates CASK, MPP7/MPP3/PALS2 and EPB41L1/EPB41L2/EPB41L3.
MPP7/MPP3/PALS2 indirectly activates ACTB/ACTG1/104834374 [ACTB_G1].
CASK indirectly activates ACTB/ACTG1/104834374 [ACTB_G1].
EPB41L1/EPB41L2/EPB41L3 indirectly activates ACTB/ACTG1/104834374 [ACTB_G1].
CADM2 group (CADM1, CADM2, NECTIN3, CADM3) binds CADM1.
CADM1 activates CASK, MPP7/MPP3/PALS2 and EPB41L1/EPB41L2/EPB41L3.
CD2 binds 104829689 [CD48].
104829689 [CD48] binds 104829756 [CD244].
104829756 [CD244] activates SH2D1A, SH2D1B, PTPN6/PTPN11/104837927 [PTPN11], INPP5D and CSK.
CRTAM binds CADM1.
CD226 activates the complex of ITGB2 + FYN and GRB2.
GRB2 activates LCP2.
GRB2 indirectly activates PIK3R2 group (PIK3R2, PIK3R1, PIK3R3, PIK3CB, PIK3CA, PIK3CD).
PIK3R2 group indirectly activates AKT3/AKT2/AKT1.
AKT3/AKT2/AKT1 inhibits FOXO1 by phosphorylation.
LCP2 indirectly activates VAV3/VAV1/VAV2.
VAV3/VAV1/VAV2 indirectly activates PLCG1/PLCG2/104842119 [PLCG1].
GRB2 activates INPP5D.
INPP5D indirectly inhibits MAP2K1/MAP2K2, PIK3R2 group and TRAF6.
CD80 binds CD28.
CD28 activates PIK3R2 group and GRB2.
PIK3R2 group indirectly activates PDPK1.
PDPK1 indirectly activates AKT3/AKT2/AKT1.
CD86 binds CD28.

[Genes]
104828009: myosin light chain kinase, smooth muscle-like [K00907; EC 2.7.11.18]
MYLK (104832594): myosin light chain kinase, smooth muscle [K00907; EC 2.7.11.18]
MYLK2 (104833169): myosin light chain kinase 2, skeletal\/cardiac muscle [K00907; EC 2.7.11.18]
MYLK4 (104835366): myosin light chain kinase family member 4 [K00907; EC 2.7.11.18]
MYLK3 (104842598): myosin light chain kinase 3 isoform X1 [K00907; EC 2.7.11.18]
PIK3CB (104832206): phosphatidylinositol-4,5-bisphosphate 3-kinase catalytic subunit alpha/beta/delta [K00922; EC 2.7.1.153]
PIK3CA (104835107): phosphatidylinositol-4,5-bisphosphate 3-kinase catalytic subunit alpha/beta/delta [K00922; EC 2.7.1.153]
PIK3CD (104837915): phosphatidylinositol-4,5-bisphosphate 3-kinase catalytic subunit alpha/beta/delta [K00922; EC 2.7.1.153]
PLCG1 (104842031): phosphatidylinositol phospholipase C, gamma-1 [K01116; EC 3.1.4.11]
104842119: phosphatidylinositol phospholipase C, gamma-1 [K01116; EC 3.1.4.11]
CTNNB1 (104831405): catenin beta 1 [K02105]
PIK3R2 (104828487): phosphoinositide-3-kinase regulatory subunit alpha/beta/delta [K02649]
PIK3R1 (104839910): phosphoinositide-3-kinase regulatory subunit alpha/beta/delta [K02649]
PIK3R3 (104841050): phosphoinositide-3-kinase regulatory subunit alpha/beta/delta [K02649]
PRKCA (104838714): protein kinase C alpha type [K02677; EC 2.7.11.13]
GSK3B (104831713): glycogen synthase kinase-3 beta isoform X1 [K03083; EC 2.7.11.26]
INPP5D (104832166): phosphatidylinositol-3,4,5-trisphosphate 5-phosphatase 1 [K03084; EC 3.1.3.86]
TRAF6 (104843213): TNF receptor-associated factor 6 [K03175; EC 2.3.2.27]
FGA (104843270): fibrinogen alpha chain [K03903]
FGB (104843271): fibrinogen beta chain isoform X1 [K03904]
FGG (104843269): fibrinogen gamma chain [K03905]
PARD3 (104842744): partitioning defective protein 3 [K04237]
RASA1 (104838374): Ras GTPase-activating protein 1 [K04352]
RAP1A (104838887): Ras-related protein Rap-1A [K04353]
FGFR1 (104828804): fibroblast growth factor receptor 1 [K04362; EC 2.7.10.1]
GRB2 (104839170): growth factor receptor-bound protein 2 [K04364]
MAP2K1 (104834611): dual specificity mitogen-activated protein kinase kinase 1 [K04368; EC 2.7.12.2]
MAP2K2 (104828537): dual specificity mitogen-activated protein kinase kinase 2 [K04369; EC 2.7.12.2]
MAPK1 (104840603): mitogen-activated protein kinase 1 [K04371; EC 2.7.11.24]
RAC1 (104833513): Ras-related C3 botulinum toxin substrate 1 [K04392]
CDC42 (104837807): cell division control protein 42 [K04393]
PAK1 (104837460): LOW QUALITY PROTEIN: serine\/threonine-protein kinase PAK 1 [K04409; EC 2.7.11.1]
PAK2 (104827882): serine\/threonine-protein kinase PAK 2 [K04410; EC 2.7.11.1]
MAPK8 (104829319): mitogen-activated protein kinase 8 isoform X1 [K04440; EC 2.7.11.24]
MAPK10 (104829902): mitogen-activated protein kinase 10 isoform X1 [K04440; EC 2.7.11.24]
MAPK9 (104838882): mitogen-activated protein kinase 9 isoform X1 [K04440; EC 2.7.11.24]
MAPK11 (104840382): mitogen-activated protein kinase 11 isoform X1 [K04441; EC 2.7.11.24]
MAPK12 (104840411): mitogen-activated protein kinase 12 [K04441; EC 2.7.11.24]
MAPK14 (104842349): mitogen-activated protein kinase 14 isoform X1 [K04441; EC 2.7.11.24]
MAPK13 (104842350): mitogen-activated protein kinase 13 isoform X1 [K04441; EC 2.7.11.24]
AKT3 (104828714): RAC-gamma serine\/threonine-protein kinase isoform X1 [K04456; EC 2.7.11.1]
AKT2 (104831072): RAC-beta serine\/threonine-protein kinase isoform X1 [K04456; EC 2.7.11.1]
AKT1 (104842044): RAC-alpha serine\/threonine-protein kinase [K04456; EC 2.7.11.1]
RHOA (104835011): Ras homolog gene family, member A [K04513]
APP (104842753): amyloid beta A4 protein isoform X1 [K04520]
IL1RAP (104835187): interleukin 1 receptor accessory protein [K04723]
SCN8A (104831142): voltage-gated sodium channel type VIII alpha [K04840]
KCNA1 (104836642): potassium voltage-gated channel Shaker-related subfamily A member 1 [K04874]
KCNA2 (104842334): potassium voltage-gated channel Shaker-related subfamily A member 2 [K04875]
KCNA4 (104829472): potassium voltage-gated channel Shaker-related subfamily A member 4 [K04877]
KCNA6 (104836643): potassium voltage-gated channel Shaker-related subfamily A member 6 [K04879]
KCNQ2 (104833021): potassium voltage-gated channel KQT-like subfamily member 2 [K04927]
KCNQ3 (104837765): potassium voltage-gated channel KQT-like subfamily member 3 [K04928]
TRPC6 (104838459): transient receptor potential cation channel subfamily C member 6 [K04969]
KDR (104836173): vascular endothelial growth factor receptor 2 [K05098; EC 2.7.10.1]
NTRK3 (104834564): NT-3 growth factor receptor isoform X1 [K05101; EC 2.7.10.1]
IL1RAPL2 (104832654): interleukin 1 receptor accessory protein-like [K05170]
IL1RAPL1 (104834166): interleukin 1 receptor accessory protein-like [K05170]
CD80 (104831821): CD80 antigen [K05412]
CD86 (104831738): CD86 antigen [K05413]
BAIAP2 (104838681): BAI1-associated protein 2 [K05627]
MAGI2 (104840173): atrophin-1 interacting protein 1 [K05629]
MAGI1 (104833892): atrophin-1 interacting protein 3 (BAI1-associated protein 1) [K05631]
CDH1 (104839403): cadherin 1, type 1, E-cadherin [K05689]
ACTB (104833580): actin, cytoplasmic 1 [K05692]
104834374: actin, cytoplasmic type 5 [K05692]
ACTG1 (104838684): actin, cytoplasmic 2 [K05692]
PTPRF (104841082): receptor-type tyrosine-protein phosphatase F [K05695; EC 3.1.3.48]
PTPN6 (104831778): tyrosine-protein phosphatase non-receptor type 6 [K05697; EC 3.1.3.48]
ACTN4 (104831064): actinin alpha 1/4 [K05699]
ACTN1 (104835915): actinin alpha 1/4 [K05699]
VCL (104831908): vinculin [K05700]
TJP1 (104834447): tight junction protein 1 [K05701]
AFDN (104828783): afadin [K05702]
FYN (104828171): tyrosine-protein kinase Fyn [K05703; EC 2.7.10.2]
SRC (104842018): proto-oncogene tyrosine-protein kinase Src isoform X1 [K05704; EC 2.7.10.2]
ITGB1 (104828960): integrin beta 1 [K05719]
PTK2 (104842104): focal adhesion kinase 1 isoform X1 [K05725; EC 2.7.10.2]
BCAR1 (104842161): breast cancer anti-estrogen resistance 1 [K05726]
CSK (104834381): tyrosine-protein kinase CSK [K05728; EC 2.7.10.4]
VAV3 (104829292): guanine nucleotide exchange factor VAV [K05730]
VAV1 (104832626): guanine nucleotide exchange factor VAV [K05730]
VAV2 (104833859): guanine nucleotide exchange factor VAV [K05730]
PAK3 (104832701): serine\/threonine-protein kinase PAK 3 isoform X1 [K05733; EC 2.7.11.1]
PAK4 (104831065): serine\/threonine-protein kinase PAK 4 [K05734; EC 2.7.11.1]
PAK6 (104829830): serine\/threonine-protein kinase PAK 6 isoform X1 [K05735; EC 2.7.11.1]
PAK5 (104836306): serine\/threonine-protein kinase PAK 7 [K05736; EC 2.7.11.1]
GIT1 (104835769): G protein-coupled receptor kinase interactor 1 [K05737]
ARPC5L (104833803): actin related protein 2/3 complex, subunit 5 [K05754]
ARPC5 (104840012): actin related protein 2/3 complex, subunit 5 [K05754]
ARPC4 (104834177): actin related protein 2/3 complex, subunit 4 [K05755]
ARPC3 (104840903): actin related protein 2/3 complex, subunit 3 [K05756]
ARPC1A (104833586): actin related protein 2/3 complex, subunit 1A/1B [K05757]
ARPC1B (104833587): actin related protein 2/3 complex, subunit 1A/1B [K05757]
ARPC2 (104832235): actin related protein 2/3 complex, subunit 2 [K05758]
PXN (104836165): paxillin [K05760]
RDX (104834930): radixin [K05762]
MSN (104834774): moesin [K05763]
LYN (104841345): tyrosine-protein kinase Lyn isoform X1 [K05854; EC 2.7.10.2]
LCK (104837123): tyrosine-protein kinase Lck isoform X1 [K05856; EC 2.7.10.2]
PLCG2 (104839384): phosphatidylinositol phospholipase C, gamma-2 [K05859; EC 3.1.4.11]
PRKCI (104835082): protein kinase C iota type isoform X1 [K06069; EC 2.7.11.13]
NECTIN1 (104840483): poliovirus receptor-related protein 1 [K06081]
LMO7 (104836592): F-box protein 20 [K06084]
SSX2IP (104841119): synovial sarcoma, X breakpoint 2 interacting protein [K06085]
SORBS1 (104831893): sorbin and SH3 domain-containing protein 1 [K06086]
F11R (104831378): junctional adhesion molecule 1 [K06089]
PARD6B (104833096): partitioning defective protein 6 [K06093]
PARD6G (104838330): partitioning defective protein 6 [K06093]
PARD6A (104842670): partitioning defective protein 6 [K06093]
MPDZ (104828428): multiple PDZ domain protein [K06095]
TJP2 (104832417): tight junction protein 2 [K06098]
CASK (104834192): peripheral plasma membrane protein CASK isoform X1 [K06103; EC 2.7.11.1]
SPTAN1 (104833935): spectrin alpha, non-erythrocytic (fodrin) [K06114]
SPTBN4 (104831546): spectrin beta, non-erythrocytic 1/4/5 [K06115]
SPTBN1 (104836337): spectrin beta, non-erythrocytic 1/4/5 [K06115]
SPTBN5 (104839655): spectrin beta, non-erythrocytic 1/4/5 [K06115]
PDPK1 (104833677): 3-phosphoinositide-dependent protein kinase 1 isoform X1 [K06276; EC 2.7.11.1]
CD2 (104831589): T-cell surface glycoprotein CD2 [K06449]
ITGB2 (104831416): integrin beta 2 [K06464]
CD28 (104830469): CD28 antigen [K06470]
104829689: CD48 antigen [K06479]
ITGA4 (104832881): integrin alpha 4 [K06483]
NCAM2 (104832322): neural cell adhesion molecule 2 [K06491]
NCAM1 (104836493): neural cell adhesion molecule 1 [K06491]
ITGB3 (104827973): integrin beta 3 [K06493]
104832586: C-type lectin domain family 4 member L/M [K06563]
CD226 (104841572): CD226 antigen [K06567]
104829756: natural killer cell receptor 2B4 [K06582]
NECTIN3 (104831618): poliovirus receptor-related protein 3 [K06592]
NECTIN4 (104831376): poliovirus receptor-related 4 [K06593]
ABL1 (104833903): tyrosine-protein kinase ABL1 [K06619; EC 2.7.10.2]
NRP1 (104842734): neuropilin 1 [K06724]
JAM2 (104842756): junctional adhesion molecule 2 [K06735]
CDH2 (104836028): cadherin 2, type 1, N-cadherin [K06736]
ROBO1 (104831576): roundabout, axon guidance receptor 1 [K06753]
ROBO2 (104831814): roundabout, axon guidance receptor 2 [K06754]
ROBO3 (104840502): roundabout, axon guidance receptor 3 [K06755]
NRCAM (104835838): neuronal cell adhesion molecule [K06756]
NFASC (104839302): neurofascin [K06757]
CNTN1 (104835840): contactin 1 [K06759]
CNTN2 (104839260): contactin 2 [K06760]
DCC (104841393): deleted in colorectal carcinoma [K06765]
MPZ (104831351): myelin protein zero [K06770]
PTPRD (104843238): receptor-type tyrosine-protein phosphatase delta [K06777; EC 3.1.3.48]
PTPRS (104828516): receptor-type tyrosine-protein phosphatase S [K06778; EC 3.1.3.48]
CADM3 (104831390): cell adhesion molecule 3 [K06780]
CADM1 (104836477): cell adhesion molecule 1 [K06781]
CADM2 (104831817): cell adhesion molecule 2 [K06782]
ROBO4 (104840501): roundabout, axon guidance receptor 4 [K06784]
JAM3 (104840461): junctional adhesion molecule 3 [K06785]
IGSF5 (104839843): junctional adhesion molecule 4 [K06786]
ESAM (104840503): endothelial cell adhesion molecule [K06787]
CXADR (104831809): coxsackievirus and adenovirus receptor [K06788]
CLMP (104840468): adipocyte-specific adhesion molecule [K06789]
NRP2 (104830429): neuropilin 2 [K06819]
PLXNA1 (104834456): plexin A [K06820]
PLXNA2 (104838985): plexin A [K06820]
PLXNA4 (104840228): plexin A [K06820]
SLIT1 (104830224): slit homolog 1 protein [K06838]
SLIT2 (104837609): slit homolog 2 protein isoform X1 [K06839]
NTN3 (104830389): netrin-3 [K06843]
NTN1 (104839239): netrin-1 [K06843]
SLIT3 (104839033): slit homolog 3 protein isoform X1 [K06850]
FOXO1 (104841624): forkhead box protein O1 [K07201]
104837927: tyrosine-protein phosphatase non-receptor type 11 [K07293; EC 3.1.3.48]
PTPN11 (104840853): tyrosine-protein phosphatase non-receptor type 11 [K07293; EC 3.1.3.48]
LCP2 (104839038): lymphocyte cytosolic protein 2 [K07361]
104840232: tubulin alpha-3 chain-like [K07374]
104840233: tubulin alpha-3 chain [K07374]
104842292: tubulin alpha-8 chain [K07374]
TUBB1 (104833058): tubulin beta [K07375]
TUBB4B (104833979): tubulin beta [K07375]
TUBB (104834125): tubulin beta [K07375]
104835337: tubulin beta [K07375]
TUBB3 (104839408): tubulin beta [K07375]
TUBB6 (104841567): tubulin beta [K07375]
NLGN3 (104830425): neuroligin [K07378]
NLGN1 (104835097): neuroligin [K07378]
NLGN4X (104839858): neuroligin [K07378]
CNTNAP1 (104843048): contactin-associated protein 1 [K07379]
CNTNAP2 (104840684): contactin-associated protein-like 2 [K07380]
UNC5D (104828972): netrin receptor unc-5 [K07521]
UNC5A (104839103): netrin receptor unc-5 [K07521]
UNC5B (104839627): netrin receptor unc-5 [K07521]
UNC5C (104843309): netrin receptor unc-5 [K07521]
LRRC4C (104843209): netrin-G1 ligand [K07523]
SRGAP1 (104828202): SLIT-ROBO Rho GTPase activating protein [K07526]
SRGAP3 (104833562): SLIT-ROBO Rho GTPase activating protein [K07526]
SRGAP2 (104839104): SLIT-ROBO Rho GTPase activating protein [K07526]
RAP1B (104828219): Ras-related protein Rap-1B [K07836]
ARF6 (104839459): ADP-ribosylation factor 6 [K07941]
SH2D1B (104831621): SH2 domain-containing protein 1B [K07989]
SH2D1A (104832681): SH2 domain-containing protein 1A [K07990]
EZR (104840694): ezrin [K08007]
RAPGEF2 (104843254): Rap guanine nucleotide exchange factor 2 [K08018]
RAPGEF6 (104838847): Rap guanine nucleotide exchange factor 6 [K08020]
PTPRZ1 (104840419): receptor-type tyrosine-protein phosphatase zeta [K08114; EC 3.1.3.48]
TRIO (104834267): triple functional domain protein [K08810; EC 2.7.11.1]
ANK2 (104836797): ankyrin-2 [K09255]
ANK3 (104831962): ankyrin-3 [K09259]
MYH11 (104838644): myosin heavy chain 9/10/11/14 [K10352]
MYH10 (104839243): myosin heavy chain 9/10/11/14 [K10352]
MYH9 (104842795): myosin heavy chain 9/10/11/14 [K10352]
DYNLL2 (104835689): dynein light chain 2, cytoplasmic [K10418]
MAP2 (104841523): microtubule-associated protein 2 [K10430]
104830344: myosin light chain 6 [K12751]
MYL9 (104829963): myosin regulatory light chain 9 [K12755]
CD2AP (104842169): CD2-associated protein [K13738]
DOK1 (104832336): docking protein 1 [K14752]
RIMS1 (104830684): regulating synaptic membrane exocytosis protein 1 [K15291]
ERC1 (104830937): ELKS/RAB6-interacting/CAST family member 1 [K16072]
LRFN5 (104839446): leucine-rich repeat and fibronectin type-III domain-containing protein 5 isoform X1 [K16358]
LRRC4B (104836600): netrin-G3 ligand [K16360]
CRTAM (104840518): cytotoxic and regulatory T-cell molecule [K16361]
GLDN (104834490): gliomedin [K16364]
IQGAP1 (104834664): Ras GTPase-activating-like protein IQGAP1 [K16848]
ACTR2 (104836441): actin-related protein 2 [K17260]
MBP (104838282): myelin basic protein [K17269]
PRKCQ (104840217): protein kinase C theta type [K18052; EC 2.7.11.13]
NPHS2 (104839986): podocin [K18268]
ACTR3 (104836558): actin-related protein 3 [K18584]
ACTR3B (104843188): actin-related protein 3 [K18584]
PMP22 (104839235): peripheral myelin protein 22 [K19289]
PRKCB (104833745): protein kinase C beta type [K19662; EC 2.7.11.13]
MTSS1 (104837666): metastasis suppressor protein 1 [K20128]
MTSS2 (104842693): metastasis suppressor protein 1 [K20128]
DOK2 (104828825): docking protein 2 [K20234]
GRIP1 (104828213): glutamate receptor-interacting protein [K20251]
GRIP2 (104834335): glutamate receptor-interacting protein [K20251]
CASKIN1 (104833737): CASK-interacting protein [K21952]
CASKIN2 (104839268): CASK-interacting protein [K21952]
WASL (104840390): neural Wiskott-Aldrich syndrome protein [K23612]
SPTBN2 (104835239): spectrin beta, non-erythrocytic 2 [K23932]
EPB41L1 (104829974): band 4.1-like protein 1 [K23961]
EPB41L2 (104836240): band 4.1-like protein 2 [K23961]
EPB41L3 (104842489): band 4.1-like protein 3 [K23961]
MPP7 (104841793): MAGUK p55 subfamily member 7 isoform X1 [K24049]
MPP3 (104842972): MAGUK p55 subfamily member 3 [K24049]
104837001: myelin P2 protein [K24977]
SLITRK1 (104832321): SLIT and NTRK-like protein 1 [K25832]
SLITRK2 (104832640): SLIT and NTRK-like protein 2 [K25833]
SLITRK3 (104835194): SLIT and NTRK-like protein 3 [K25834]
SLITRK5 (104840532): SLIT and NTRK-like protein 5 [K25836]
SLITRK6 (104840531): SLIT and NTRK-like protein 6 [K25837]
KIRREL1 (104829688): Kirrel/Neph family protein [K25874]
KIRREL3 (104840442): Kirrel/Neph family protein [K25874]
PPFIA2 (104828259): liprin-alpha [K26226]
PPFIA1 (104829440): liprin-alpha [K26226]
PPFIA4 (104842304): liprin-alpha [K26226]
PALS2 (104838063): MAGUK p55 subfamily member 6 isoform X1 [K28619]
